Glycogen biosynthesis in Peteryoungia glycinendophytica

Class: Glycan biosynthesis. Proteins placed by automatic annotation (unreviewed entries).

Member: glucose-1-phosphate adenylyltransferase (EC 2.7.7.27). Genes: glgC (FJQ55_17235, A0A504TVJ9)
  alpha-D-glucose 1-phosphate + ATP + H(+) = ADP-alpha-D-glucose + diphosphate [RHEA:12120]
Member: starch synthase (EC 2.4.1.21). Genes: glgA (FJQ55_17240, A0A504U7P7), glgA (FJQ55_02740, A0A504U912)
  [(1->4)-alpha-D-glucosyl](n) + ADP-alpha-D-glucose = [(1->4)-alpha-D-glucosyl](n+1) + ADP + H(+) [RHEA:18189]
Other members. Genes: glgB (FJQ55_22645, A0A504TRX2), glgB (FJQ55_17230, A0A504UN61)
